7-cyano-7-deazaguanine biosynthesis in Catalinimonas alkaloidigena

Class: Purine metabolism. Proteins placed by automatic annotation (unreviewed entries).

Member: 6-carboxytetrahydropterin synthase (EC 4.1.2.50). Genes: SAMN05421823_104239 (A0A1G9GWR0), SAMN05421823_108237 (A0A1G9NB76)
  7,8-dihydroneopterin 3'-triphosphate + H2O = 6-carboxy-5,6,7,8-tetrahydropterin + triphosphate + acetaldehyde + 2 H(+) [RHEA:27966]
Member: 7-carboxy-7-deazaguanine synthase (EC 4.3.99.3). Genes: queE (SAMN05421823_104248, A0A1G9GXG1)
  6-carboxy-5,6,7,8-tetrahydropterin + H(+) = 7-carboxy-7-carbaguanine + NH4(+) [RHEA:27974]
